Fatty acid metabolism in Rynchops niger

Class: Lipid metabolism. Proteins placed by automatic annotation (unreviewed entries).

Member. Genes: Acot11 (RYNNIG_R12453, A0A7L1JNL7), Acot12 (RYNNIG_R13004, A0A7L1JUF1)
  butanoyl-CoA + H2O = butanoate + CoA + H(+) [RHEA:40111]
Other members. Genes: Tmem189 (RYNNIG_R00124, A0A7L1KAT2)
